Organism: Paractinoplanes atraurantiacus. Proteins placed by automatic annotation (unreviewed entries).

Member: tRNA (guanine(46)-N(7))-methyltransferase (EC 2.1.1.33). Genes: trmB (SAMN05421748_121142, A0A285JJM3)
  guanosine(46) in tRNA + S-adenosyl-L-methionine = N(7)-methylguanosine(46) in tRNA + S-adenosyl-L-homocysteine [RHEA:42708]

Pathway: N(7)-methylguanine-tRNA biosynthesis (trna modification) in Paractinoplanes atraurantiacus.
